ppGpp biosynthesis in Ectocarpus fasciculatus
Subsystem of 16bestgem Ectocarpus fasciculatus MALE, a genome-scale metabolic model of Ectocarpus fasciculatus. It holds 5 reactions and 29 genes.

reaction | equation | compartment | EC | gene rule | PMID
nucleoside diphosphate kinase | ATP + GDP => ADP + GTP | cytosol | - | (E_fasciculatus_M_contig13_2585_1) or (E_fasciculatus_M_contig113_1646_1) or (E_fasciculatus_M_contig8_17543_1) or (E_fasciculatus_M_contig8_17514_1) or (E_fasciculatus_M_contig351_11332_1) or (E_fasciculatus_M_contig171_5095_1) or (E_fasciculatus_M_contig93_18776_1) or (E_fasciculatus_M_contig53_14519_1) or (E_fasciculatus_M_contig85_18124_1) or (E_fasciculatus_M_contig38_11817_1) or (E_fasciculatus_M_contig6_15372_1 and E_fasciculatus_M_contig143_3533_1) or (E_fasciculatus_M_contig68_16353_1) or (E_fasciculatus_M_contig10_694_1) or (E_fasciculatus_M_contig6_15372_1) or (E_fasciculatus_M_contig143_3533_1) or (E_fasciculatus_M_contig38_11816_1) or (E_fasciculatus_M_contig382_11859_1 and E_fasciculatus_M_contig13_2585_1 and E_fasciculatus_M_contig68_16353_1 and E_fasciculatus_M_contig2_6327_1) or (E_fasciculatus_M_contig113_1646_1 and E_fasciculatus_M_contig85_18124_1) or (E_fasciculatus_M_contig38_11817_1 and E_fasciculatus_M_contig38_11816_1) or (E_fasciculatus_M_contig8_17514_1 and E_fasciculatus_M_contig351_11332_1) or (E_fasciculatus_M_contig35_11220_1) or (E_fasciculatus_M_contig307_10333_1) or (E_fasciculatus_M_contig2_6327_1) or (E_fasciculatus_M_contig382_11859_1) or (E_fasciculatus_M_contig13_2585_1 and E_fasciculatus_M_contig68_16353_1) | -
GDP diphosphokinase | ATP + GDP => AMP + ppGpp + H+ | cytosol | - | (E_fasciculatus_M_contig17_4919_1) or (E_fasciculatus_M_contig43_13027_1) or (E_fasciculatus_M_contig90_18580_1) or (E_fasciculatus_M_contig146_3666_1) or (E_fasciculatus_M_contig19_5932_1) or (E_fasciculatus_M_contig7_16540_1) or (E_fasciculatus_M_contig90_18579_1) or (E_fasciculatus_M_contig90_18579_1 and E_fasciculatus_M_contig43_13027_1 and E_fasciculatus_M_contig90_18580_1) or (E_fasciculatus_M_contig17_4918_1) or (E_fasciculatus_M_contig131_2878_1) | -
guanosine-3',5'-bis(diphosphate) 3'-diphosphatase | ppGpp + H2O => diphosphate + GDP | cytosol | - | (E_fasciculatus_M_contig43_13027_1) or (E_fasciculatus_M_contig7_16540_1) or (E_fasciculatus_M_contig90_18580_1) or (E_fasciculatus_M_contig19_5932_1) or (E_fasciculatus_M_contig256_8548_1) or (E_fasciculatus_M_contig90_18579_1 and E_fasciculatus_M_contig43_13027_1 and E_fasciculatus_M_contig90_18580_1) | -
ATP:GTP 3'-pyrophosphotransferase | ATP + GTP => pppGpp + AMP + H+ | cytosol | - | (E_fasciculatus_M_contig90_18579_1) or (E_fasciculatus_M_contig146_3666_1) or (E_fasciculatus_M_contig7_16540_1) or (E_fasciculatus_M_contig43_13027_1) or (E_fasciculatus_M_contig17_4919_1) or (E_fasciculatus_M_contig19_5932_1) or (E_fasciculatus_M_contig131_2878_1) or (E_fasciculatus_M_contig90_18580_1) or (E_fasciculatus_M_contig90_18579_1 and E_fasciculatus_M_contig43_13027_1 and E_fasciculatus_M_contig90_18580_1) or (E_fasciculatus_M_contig17_4918_1) | -
guanosine-3',5'-bis(diphosphate) 3'-diphosphatase | pppGpp + H2O => GTP + diphosphate | cytosol | - | (E_fasciculatus_M_contig90_18579_1 and E_fasciculatus_M_contig43_13027_1 and E_fasciculatus_M_contig90_18580_1) or (E_fasciculatus_M_contig19_5932_1) or (E_fasciculatus_M_contig43_13027_1) or (E_fasciculatus_M_contig7_16540_1) or (E_fasciculatus_M_contig90_18580_1) or (E_fasciculatus_M_contig256_8548_1) | -